CDP-diacylglycerol biosynthesis in Cellulosimicrobium protaetiae

Class: Phospholipid metabolism. Proteins placed by automatic annotation (unreviewed entries).

Sub-pathway: CDP-diacylglycerol from sn-glycerol 3-phosphate
Step 3 of 3: phosphatidate cytidylyltransferase (EC 2.7.7.41). Genes: FIC82_013855 (A0A6M5UJ31)
  a 1,2-diacyl-sn-glycero-3-phosphate + CTP + H(+) = a CDP-1,2-diacyl-sn-glycerol + diphosphate [RHEA:16229]
